Protoporphyrin-IX biosynthesis in Amycolatopsis coloradensis

Class: Porphyrin-containing compound metabolism. Proteins placed by automatic annotation (unreviewed entries).

Sub-pathway: 5-aminolevulinate from L-glutamyl-tRNA(Glu)
Step 1 of 2: glutamyl-tRNA reductase (EC 1.2.1.70). Genes: hemA (BS329_28290, A0A1R0KM61)
  (S)-4-amino-5-oxopentanoate + tRNA(Glu) + NADP(+) = L-glutamyl-tRNA(Glu) + NADPH + H(+) [RHEA:12344]
Step 2 of 2: glutamate-1-semialdehyde 2,1-aminomutase (EC 5.4.3.8). Genes: hemL (BS329_28335, A0A1R0KM74)
  (S)-4-amino-5-oxopentanoate = 5-aminolevulinate [RHEA:14265]

Sub-pathway: coproporphyrinogen-III from 5-aminolevulinate
Step 1 of 4: porphobilinogen synthase (EC 4.2.1.24). Genes: BS329_28310 (A0A1R0KMC5)
  2 5-aminolevulinate = porphobilinogen + 2 H2O + H(+) [RHEA:24064]
Step 4 of 4: uroporphyrinogen decarboxylase (EC 4.1.1.37). Genes: hemE (BS329_24530, A0A1R0KN76)
  uroporphyrinogen III + 4 H(+) = coproporphyrinogen III + 4 CO2 [RHEA:19865]
